Coenzyme A biosynthesis in Thermococcus camini

Class: Cofactor biosynthesis. Proteins placed by automatic annotation (unreviewed entries).

Sub-pathway: CoA from (R)-pantothenate
Step 3 of 5: phosphopantothenoylcysteine decarboxylase (EC 4.1.1.36); phosphopantothenate--cysteine ligase (CTP) (EC 6.3.2.5). Genes: coaBC (TIRI35C_1206, A0A7G2D7M4)
  N-[(R)-4-phosphopantothenoyl]-L-cysteine + H(+) = (R)-4'-phosphopantetheine + CO2 [RHEA:16793]
  (R)-4'-phosphopantothenate + L-cysteine + CTP = N-[(R)-4-phosphopantothenoyl]-L-cysteine + CMP + diphosphate + H(+) [RHEA:19397]
Step 4 of 5: pantetheine-phosphate adenylyltransferase (EC 2.7.7.3). Genes: coaD (TIRI35C_2145, A0A7G2D9S1)
  (R)-4'-phosphopantetheine + ATP + H(+) = 3'-dephospho-CoA + diphosphate [RHEA:19801]

Not placed at a step:
Member: 3-methyl-2-oxobutanoate hydroxymethyltransferase (EC 2.1.2.11). Genes: panB (TIRI35C_1134, A0A7G2DBA5)
  (6R)-5,10-methylene-5,6,7,8-tetrahydrofolate + 3-methyl-2-oxobutanoate + H2O = 2-dehydropantoate + (6S)-5,6,7,8-tetrahydrofolate [RHEA:11824]
Member: 2-dehydropantoate 2-reductase (EC 1.1.1.169). Genes: TIRI35C_1949 (A0A7G2DD65)
  (R)-pantoate + NADP(+) = 2-dehydropantoate + NADPH + H(+) [RHEA:16233]
  (R)-pantoate + NAD(+) = 2-dehydropantoate + NADH + H(+) [RHEA:61292]
Member: aspartate 1-decarboxylase (EC 4.1.1.11). Genes: mfnA (TIRI35C_0025, A0A7G2D3W2)
  L-aspartate + H(+) = beta-alanine + CO2 [RHEA:19497]
Member: 4-phosphopantoate--beta-alanine ligase (EC 6.3.2.36). Genes: TIRI35C_1838 (A0A7G2DDB4)
  (R)-4-phosphopantoate + beta-alanine + ATP = (R)-4'-phosphopantothenate + AMP + diphosphate + H(+) [RHEA:27930]
Member: pantoate kinase (EC 2.7.1.169). Genes: TIRI35C_2016 (A0A7G2DB05)
  (R)-pantoate + ATP = (R)-4-phosphopantoate + ADP + H(+) [RHEA:28246]
Member: GTP-dependent dephospho-CoA kinase (EC 2.7.1.237). Genes: TIRI35C_0264 (A0A7G2D4Q6)
  3'-dephospho-CoA + GTP = GDP + CoA + H(+) [RHEA:61156]
